Organism: Pseudonocardia asaccharolytica DSM 44247 = NBRC 16224. Proteins placed by automatic annotation (unreviewed entries).

Other members. Genes: PA7_24620 (A0A511D1G6)

Pathway: methylamine degradation (one-carbon metabolism) in Pseudonocardia asaccharolytica DSM 44247 = NBRC 16224.
